A KEGG organism pathway
Organism: Komagataeibacter nataicola (Prokaryotes > Bacteria > Alphaproteobacteria > Komagataeibacter)
The steps and any description are KEGG's general ones. This genome's genes are matched to them by orthology.

Reaction sequence 1:
1. UDP-glucose => UDP-glucuronate. UDP-glucose + H2O + 2 NAD+ <=> UDP-glucuronate + 2 NADH + 2 H+ (R00286, EC 1.1.1.22). Catalysed by UDPglucose 6-dehydrogenase: B0W47_14435.
2. UDP-glucuronate <=> UDP-D-galacturonate (R01385, EC 5.1.3.6). Catalysed by UDP-glucuronate 4-epimerase: B0W47_06320.

Further reactions:
  L-Gulonate <=> L-Gulono-1,4-lactone. L-Gulono-1,4-lactone + H2O <=> L-Gulonate (R02933, EC 3.1.1.17). Catalysed by gluconolactonase: B0W47_10430.
  L-Galactose => L-Galactono-1,4-lactone. L-Galactose + NAD+ <=> L-Galactono-1,4-lactone + NADH + H+ (R07675, EC 1.1.1.122). Catalysed by D-threo-aldose 1-dehydrogenase: B0W47_01950.
  D-Glucuronolactone <=> D-Glucarate. D-Glucuronolactone + NAD+ + 2 H2O <=> D-Glucarate + NADH + H+ (R02957, EC 1.2.1.3). Catalysed by aldehyde dehydrogenase (NAD+): B0W47_06410.
  2,5-Dioxopentanoate <=> 2-Oxoglutarate. 2,5-Dioxopentanoate + NADP+ + H2O <=> 2-Oxoglutarate + NADPH + H+ (R00264, EC 1.2.1.3). Catalysed by aldehyde dehydrogenase (NAD+): B0W47_06410.
  3-Dehydro-L-gulonate => 3-Dehydro-L-gulonate 6-phosphate. 3-Dehydro-L-gulonate + ATP <=> 3-Dehydro-L-gulonate 6-phosphate + ADP (R07127, EC 2.7.1.53). Catalysed by L-xylulokinase: B0W47_15990.

Name of this pathway: Ascorbate and aldarate metabolism - Komagataeibacter nataicola
KEGG pathway kna00053
Class: Metabolism > Carbohydrate metabolism

Modules complete in this genome:
  UDP-GlcA/GalA biosynthesis, UDP-Glc => UDP-GlcA => UDP-GalA (M00999)
